Organism: Rattus norvegicus (translated from human by orthology)

Regulation collected from pathway and interaction resources:
1. A0A0G2JSI8 regulates transcription of [this gene product] [HTRIdb; PMID 20610535]
2. Binding partners, no direction known: A0A8I6A4X6 [HuRI, IntAct; PMID 32296183, 32814053]; A6J094 [HPRD, HuRI, IntAct, SPIKE; PMID 16189514, 25416956, 32296183, 16713569]; Fam131c [HuRI, IntAct; PMID 25416956, 32296183]; Litaf [HINT, HuRI, IntAct; PMID 33961781, 32296183]; Tsc22d3 [HPRD, SPIKE; PMID 16189514]

Target: Hpcal4
Identifier: P35332
Protein name: Hippocalcin-like protein 4